# Polyamine metabolism > polyamine degradation > copper-containing amine oxidase (CuAO)

Organism: Gossypium hirsutum
Source: MapMan bin assignment (PLAZA 5.0)

Genes assigned to this bin (8):
- Gohir.A02G031500
- Gohir.A03G012101
- Gohir.A08G173400
- Gohir.A09G215100
- Gohir.D02G038200
- Gohir.D03G157766
- Gohir.D08G192100
- Gohir.D09G217600

Identifier: 8.5.1
Parent bin: Polyamine metabolism > polyamine degradation
